L-methionine biosynthesis via de novo pathway in Listeria fleischmannii 1991

Class: Amino-acid biosynthesis. Proteins placed by automatic annotation (unreviewed entries).

Sub-pathway: L-homoserine from L-aspartate
Step 1 of 3: aspartate kinase (EC 2.7.2.4). Genes: X560_0583 (A0A0J8GCV2), X560_0422 (A0A0J8GE99), X560_0033 (A0A0J8GF85)
  L-aspartate + ATP = 4-phospho-L-aspartate + ADP [RHEA:23776]
Step 2 of 3: aspartate-semialdehyde dehydrogenase (EC 1.2.1.11). Genes: asd (X560_0584, A0A0J8J7Z8)
  L-aspartate 4-semialdehyde + phosphate + NADP(+) = 4-phospho-L-aspartate + NADPH + H(+) [RHEA:24284]
Step 3 of 3: homoserine dehydrogenase (EC 1.1.1.3). Genes: X560_1527 (A0A0J8GFL9)
  L-homoserine + NADP(+) = L-aspartate 4-semialdehyde + NADPH + H(+) [RHEA:15761]

Sub-pathway: L-methionine from L-homocysteine (MetE route)
Step 1 of 1: 5-methyltetrahydropteroyltriglutamate--homocysteine S-methyltransferase (EC 2.1.1.14). Genes: metE (X560_0816, A0A0J8GIX7)
  5-methyltetrahydropteroyltri-L-glutamate + L-homocysteine = tetrahydropteroyltri-L-glutamate + L-methionine [RHEA:21196]

Sub-pathway: O-acetyl-L-homoserine from L-homoserine
Step 1 of 1: homoserine O-acetyltransferase (EC 2.3.1.31). Genes: metXA (X560_1278, A0A0J8GFG8)
  L-homoserine + acetyl-CoA = O-acetyl-L-homoserine + CoA [RHEA:13701]
